Lipopolysaccharide biosynthesis in Thermosulfidibacter takaii ABI70S6

Class: Bacterial outer membrane biogenesis. Proteins placed by automatic annotation (unreviewed entries).

Member: 3-deoxy-8-phosphooctulonate synthase (EC 2.5.1.55). Genes: kdsA (TST_1220, A0A0S3QUJ4)
  D-arabinose 5-phosphate + phosphoenolpyruvate + H2O = 3-deoxy-alpha-D-manno-2-octulosonate-8-phosphate + phosphate [RHEA:14053]
